Thiamine biosynthesis in Imperialibacter roseus P4T

Genome GCF_032999765.1 (Bacteroidota); 1 of 11 orthologous groups present.

- ThiL, Thiamine monophosphate kinase (COG0611; EC 2.7.4.16): RT717_RS00450 (WP_317489778.1, 344 aa)
Not found in this genome: ThiC (COG0422), ThiD (COG0351), ThiS (COG2104), ThiE (COG0352), ThiI (COG0301), ThiG (COG2022), ThiH (COG1060), ThiM (COG2145), ThiN (COG1564), ThiR (COG1992)
